LPS O-antigen biosynthesis in Pseudolysobacter antarcticus

Class: Bacterial outer membrane biogenesis. Proteins placed by automatic annotation (unreviewed entries).

Member: dTDP-4-dehydrorhamnose reductase (EC 1.1.1.133). Genes: rfbD (ELE36_04950, A0A411HH02)
  dTDP-beta-L-rhamnose + NADP(+) = dTDP-4-dehydro-beta-L-rhamnose + NADPH + H(+) [RHEA:21796]
